Organism: Acer truncatum
Source: MapMan bin assignment (PLAZA 5.0)

Genes assigned to this bin (1):
- Atru.chr8.429

MapMan bin: Photosynthesis > photophosphorylation > chlororespiration > NADH dehydrogenase-like (NDH) complex > assembly and maintenance > assembly factor (CRR7)
Identifier: 1.1.8.1.6.6
Parent bin: Photosynthesis > photophosphorylation > chlororespiration > NADH dehydrogenase-like (NDH) complex > assembly and maintenance
